MapMan bin: Vesicle trafficking > post-Golgi trafficking > vesicle tethering > RAB-GTPase membrane association > RAB-GDI displacement factor (GDF) activities > A-class Rab-GDF protein
Species: Physcomitrium patens
Database: MapMan bin assignment (PLAZA 5.0)
Identifier: 22.3.4.4.3.1
Parent bin: Vesicle trafficking > post-Golgi trafficking > vesicle tethering > RAB-GTPase membrane association > RAB-GDI displacement factor (GDF) activities

Genes assigned to this bin (3):
- LOC112279332 (PRA1 family protein A2)
- LOC112289226 (PRA1 family protein A1)
- LOC112290775 (PRA1 family protein A1)
